# Pseudomonas fluorescens KENGFT3

Carbohydrate-active enzymes of this genome, by CAZy family (locus or protein name [GenBank protein]).
Taxonomy ID: 294
Lineage: cellular organisms; Bacteria; Pseudomonadati; Pseudomonadota; Gammaproteobacteria; Pseudomonadales; Pseudomonadaceae; Pseudomonas; group; Pseudomonas fluorescens
Glycoside Hydrolases (GH) in 35 proteins; GlycosylTransferases (GT) in 37 proteins; Polysaccharide Lyases (PL) in 2 proteins; Carbohydrate Esterases (CE) in 4 proteins; Auxiliary Activitys (AA) in 2 proteins; Carbohydrate-Binding Modules (CBM) in 7 proteins

GH3
  AYK59_11875 [AMS20805.1]
  AYK59_12600 [AMS20946.1]
GH13
  AYK59_17165 [AMS21778.1]
  AYK59_17160 [AMS21777.1]
  AYK59_19380 [AMS22183.1]
  AYK59_19575 [AMS22215.1]
  AYK59_27150 [AMS23637.1]
GH15
  AYK59_14400 [AMS21268.1]
GH17
  AYK59_13610 [AMS23869.1]
GH18
  AYK59_23340 [AMS22917.1]
GH19
  AYK59_10400 [AMS20521.1]
GH23
  AYK59_27130 [AMS23633.1]
  AYK59_12535 [AMS20933.1]
  AYK59_24920 [AMS23218.1]
  AYK59_13135 [AMS21046.1]
GH23+CBM50+CBM50
  AYK59_16590 [AMS21667.1]
GH24
  AYK59_10595 [AMS20558.1]
GH39
  AYK59_14330 [AMS21255.1]
GH50
  AYK59_11540 [AMS20739.1]
GH73
  AYK59_24215 [AMS23082.1]
GH77
  AYK59_19570 [AMS22214.1]
GH102
  AYK59_02505 [AMS19026.1]
GH103
  AYK59_00850 [AMS18713.1]
  AYK59_00885 [AMS18720.1]
GH186
  AYK59_10705 (MdoD) [AMS20579.1]
  AYK59_06380 [AMS23825.1]
GHnc
  AYK59_14765 [AMS21334.1]
  AYK59_05780 [AMS19646.1]
  AYK59_20550 [AMS22398.1]
  AYK59_25430 [AMS23314.1]
  AYK59_00880 [AMS18719.1]
GT2
  AYK59_09480 [AMS20345.1]
  AYK59_06895 [AMS19861.1]
  AYK59_18020 [AMS21939.1]
  AYK59_06385 [AMS19761.1]
  AYK59_06690 [AMS19820.1]
  AYK59_05360 [AMS19568.1]
  AYK59_19605 [AMS22220.1]
  AYK59_14350 [AMS21259.1]
  AYK59_12990 [AMS21020.1]
GT2+GH17
  AYK59_10930 [AMS20623.1]
GT4
  AYK59_14335 [AMS21256.1]
  AYK59_26645 [AMS23541.1]
  AYK59_06845 [AMS19851.1]
  AYK59_14325 [AMS21254.1]
  AYK59_27725 [AMS23744.1]
  AYK59_06890 [AMS19860.1]
  AYK59_14320 [AMS21253.1]
  AYK59_13010 [AMS21024.1]
GT5
  AYK59_19560 [AMS22212.1]
GT9
  AYK59_06840 [AMS19850.1]
  AYK59_06835 [AMS19849.1]
GT19
  AYK59_11345 [AMS20701.1]
GT28
  AYK59_09265 (MurG) [AMS20304.1]
GT30
  AYK59_06940 [AMS19869.1]
GT35
  AYK59_06280 [AMS19742.1]
GT51
  AYK59_06550 [AMS19794.1]
  AYK59_02820 (MtgA) [AMS19087.1]
  AYK59_07620 [AMS20001.1]
  AYK59_00045 [AMS18563.1]
GT83
  AYK59_22290 [AMS22728.1]
  AYK59_18005 [AMS21936.1]
GT104
  AYK59_13255 [AMS21069.1]
GT119
  AYK59_09260 [AMS20303.1]
  AYK59_00890 [AMS23800.1]
GT121
  AYK59_06900 [AMS19862.1]
GTnc
  AYK59_17090 [AMS21764.1]
  AYK59_13000 [AMS21022.1]
PL5
  AYK59_09450 (AlgL) [AMS20340.1]
PL7
  AYK59_02435 [AMS19012.1]
CE4
  AYK59_23765 [AMS22996.1]
CE4+GH153
  AYK59_05355 (PgaB) [AMS19567.1]
CE9
  AYK59_27095 [AMS23627.1]
CE11
  AYK59_09295 [AMS20310.1]
AA10
  AYK59_23345 [AMS22918.1]
AA10+CBM73
  AYK59_02240 [AMS18973.1]
CBM48+GH13
  AYK59_19565 [AMS22213.1]
  AYK59_17170 [AMS21779.1]
CBM50
  AYK59_11435 [AMS20719.1]
  AYK59_07070 [AMS19895.1]
  AYK59_05980 [AMS19685.1]